Organism: Homo sapiens

Components:
1. ATP6V0D1 (V-type proton ATPase subunit d 1, UniProt P61421)
2. SERINC2 (Serine incorporator 2, UniProt Q96SA4)

hu.MAP: huMAP3_08621.1
Evidence: machine learning method evidence used in automatic assertion (ECO:0008004)

Complex: Predicted complex ATP6V0D1-SERINC2
Complex Portal accession: CPX-22197